Pathway: Monobactam biosynthesis - Gloeocapsopsis dulcis
KEGG pathway gdu00261
Organism: Gloeocapsopsis dulcis (Prokaryotes > Bacteria > Cyanobacteriota > Gloeocapsopsis)
Derived from the reference map by orthology, which does not show that the pathway is active here.
Class: Metabolism > Biosynthesis of other secondary metabolites

Monobactams are beta-lactam antibiotics containing a monocyclic beta-lactam nucleus, which is structurally different from penicillin and cephalosporin core structures with another fused ring. This diagram shows biosynthesis of nocardicin A, a naturally occurring monobactam, via the pentapeptide formed by condensation of L-4-hydroxyphenylglycine (L-pHPG), L-arginine and L-serine. Other naturally occurring monobactams are also shown but the biosynthetic pathway is not yet fully characterized. Sulfazecin and other 3-aminomonobactamic acid derivatives are derived from serine or threonine, and tabtoxinine-beta-lactam is a phytotoxin. Aztreonam, a synthetic monobactam originally isolated as SQ 26,180 from Chromobacterium violaceum, is the first clinically used monobactam.

[Reactions]
  L-4-Hydroxyphenylglycine + L-Arginine + L-Serine => Nocardicin G. 5 ATP + 3 L-4-Hydroxyphenylglycine + L-Arginine + L-Serine + H2O <=> 5 AMP + 5 Diphosphate + Nocardicin G + L-4-Hydroxyphenylglycyl-L-arginine (R10880). Catalysed by MbtH protein: P0S91_25960.
  L-Aspartate => 4-Phospho-L-aspartate. ATP + L-Aspartate <=> ADP + 4-Phospho-L-aspartate (R00480, EC 2.7.2.4). Catalysed by aspartate kinase: P0S91_18605.
  Sulfate => Adenylyl sulfate. ATP + Sulfate <=> Diphosphate + Adenylyl sulfate (R00529, EC 2.7.7.4). Catalysed by sulfate adenylyltransferase: sat (P0S91_06695).
  Pyruvate + L-Aspartate 4-semialdehyde => (2S,4S)-4-Hydroxy-2,3,4,5-tetrahydrodipicolinate. L-Aspartate 4-semialdehyde + Pyruvate <=> (2S,4S)-4-Hydroxy-2,3,4,5-tetrahydrodipicolinate + H2O (R10147, EC 4.3.3.7). Catalysed by 4-hydroxy-tetrahydrodipicolinate synthase: dapA (P0S91_11225).
  (2S,4S)-4-Hydroxy-2,3,4,5-tetrahydrodipicolinate => 2,3,4,5-Tetrahydrodipicolinate. 2,3,4,5-Tetrahydrodipicolinate + NAD+ + H2O <=> (2S,4S)-4-Hydroxy-2,3,4,5-tetrahydrodipicolinate + NADH + H+ (R04198, EC 1.17.1.8). Catalysed by 4-hydroxy-tetrahydrodipicolinate reductase: dapB (P0S91_20270).
  (2S,4S)-4-Hydroxy-2,3,4,5-tetrahydrodipicolinate => 2,3,4,5-Tetrahydrodipicolinate. 2,3,4,5-Tetrahydrodipicolinate + NADP+ + H2O <=> (2S,4S)-4-Hydroxy-2,3,4,5-tetrahydrodipicolinate + NADPH + H+ (R04199, EC 1.17.1.8). Catalysed by 4-hydroxy-tetrahydrodipicolinate reductase: dapB.

[Other genes on the map]
  P0S91_11220: aspartate-semialdehyde dehydrogenase [K00133; EC 1.2.1.11]

[Compounds on the reference map, across all species]
S-Adenosyl-L-methionine; Pyruvate; L-Aspartate; Sulfate; L-Arginine; L-Serine; L-Tyrosine; L-Threonine; Adenylyl sulfate; L-Aspartate 4-semialdehyde; Isonocardicin A; 3-(4-Hydroxyphenyl)pyruvate; Nocardicin E; Nocardicin A; 4-Phospho-L-aspartate; (S)-4-Hydroxymandelate; 4-Hydroxyphenylglyoxylate; 2,3,4,5-Tetrahydrodipicolinate; N-Acetyl-L-2-amino-6-oxopimelate; L-4-Hydroxyphenylglycine; SQ 26180; Nocardicin C; Isonocardicin C; Nocardicin G; (2S,4S)-4-Hydroxy-2,3,4,5-tetrahydrodipicolinate; C20911; C20912; C20913; C20914; C20915; C20916; Tabtoxin; Tabtoxinine-beta-lactam; Isotabtoxin; Tabtoxinine-delta-lactam; N1-Acetyl-tabtoxinine-beta-lactam; Sulfazecin; MM 42842; 3alpha-Hydroxy-3-aminoacylmonobactamic acid

[Related pathways]
  Alanine, aspartate and glutamate metabolism; Glycine, serine and threonine metabolism; Lysine biosynthesis; Phenylalanine, tyrosine and tryptophan biosynthesis
